# Protein homeostasis > ubiquitin-proteasome system > ubiquitin-fold protein deconjugation > UFM deconjugation

Organism: Durio zibethinus
Source: MapMan bin assignment (PLAZA 5.0)

Protein homeostasis > ubiquitin-proteasome system > ubiquitin-fold protein deconjugation > UFM deconjugation > UFM1-specific protease (1):
- Duzib205G0816

Identifier: 19.2.3.4
Parent bin: Protein homeostasis > ubiquitin-proteasome system > ubiquitin-fold protein deconjugation
Child terms with annotated genes: Protein homeostasis > ubiquitin-proteasome system > ubiquitin-fold protein deconjugation > UFM deconjugation > UFM1-specific protease (1)
